Organism: Pseudomonas flexibilis. Proteins placed by automatic annotation (unreviewed entries).

Sub-pathway: XMP from IMP
Step 1 of 1: IMP dehydrogenase (EC 1.1.1.205). Genes: guaB (PT85_05295, A0A0B3BWQ1)
  IMP + NAD(+) + H2O = XMP + NADH + H(+) [RHEA:11708]

Pathway: XMP biosynthesis via de novo pathway (purine metabolism) in Pseudomonas flexibilis.
